Organism: Nitrosomonas mobilis. Proteins placed by automatic annotation (unreviewed entries).

Sub-pathway: phosphatidylethanolamine from CDP-diacylglycerol
Step 2 of 2: phosphatidylserine decarboxylase (EC 4.1.1.65). Genes: psd (NSMM_520046, A0A1G5SGQ3)
  a 1,2-diacyl-sn-glycero-3-phospho-L-serine + H(+) = a 1,2-diacyl-sn-glycero-3-phosphoethanolamine + CO2 [RHEA:20828]

Not placed at a step:
Other members. Genes: NSMM_260061 (A0A1G5SC30)

Pathway: phosphatidylethanolamine biosynthesis (phospholipid metabolism) in Nitrosomonas mobilis.
